Glutathione biosynthesis in Novosphingobium fluoreni

Class: Sulfur metabolism. Proteins placed by automatic annotation (unreviewed entries).

Sub-pathway: glutathione from L-cysteine and L-glutamate
Step 2 of 2: glutathione synthase (EC 6.3.2.3). Genes: gshB (GGR39_002801, A0A7W6FZA6)
  gamma-L-glutamyl-L-cysteine + glycine + ATP = glutathione + ADP + phosphate + H(+) [RHEA:13557]
